Nitrogen metabolism in Citrobacter braakii
Subsystem of Citrobacter_braakii_strain_FDAARGOS_638_strain_Not_applicable_SEED_model (emmamglass/reconstructor), a genome-scale metabolic model of Citrobacter braakii. It holds 5 reactions and 6 genes.
The model file names no subsystems; reactions are grouped by the subsystem or pathway that their identifiers have in BiGG, VMH, KEGG or MetaCyc, so a group may be only a fragment of its pathway.

- H2O + NAD + NH3 <=> NADH + 2 H+ + Hydroxylamine in the cytosol_0. ammonia NAD plus oxidoreductase (EC 1.7.1.10, 1.7.99.1), encoded by fig|57706.84.peg.4523.
- 2 H2O + NH3 + 6 Cytochrome c3+ <=> 8 H+ + Nitrite + 6 Cytochrome c2+ in the cytosol_0. ammonia:ferricytochrome-c oxidoreductase (EC 1.7.2.2), encoded by fig|57706.84.peg.1647.
- 3 NADH + 5 H+ + Nitrite => 2 H2O + 3 NAD + NH3 in the cytosol_0. ammonium-hydroxide:NADP+ oxidoreductase (EC 1.6.6.-, 1.7.1.15, 1.7.1.4), encoded by (fig|57706.84.peg.887 or fig|57706.84.peg.3438) and fig|57706.84.peg.888 and unknown gene.
- H2O + NADP + Nitrite <=> NADPH + H+ + Nitrate in the cytosol_0. nitrite NADP plus oxidoreductase (EC 1.7.1.2, 1.7.1.3), encoded by fig|57706.84.peg.2130.
- 3 NADPH + 5 H+ + Nitrite => 2 H2O + 3 NADP + NH3 in the cytosol_0. Nitrite reductase NADPH (EC 1.7.1.4), encoded by (fig|57706.84.peg.887 or fig|57706.84.peg.3438) or fig|57706.84.peg.888.

Genes: fig|57706.84.peg.887, fig|57706.84.peg.3438, fig|57706.84.peg.888, fig|57706.84.peg.4523, fig|57706.84.peg.2130, fig|57706.84.peg.1647